# Coenzyme metabolism > tetrapyrrol biosynthesis > heme biosynthesis and modification

Organism: Ananas comosus
Source: MapMan bin assignment (PLAZA 5.0)

Coenzyme metabolism > tetrapyrrol biosynthesis > heme biosynthesis and modification > ferrochelatase (3):
- Aco007985
- Aco007984
- LOC109728640 (ferrochelatase-1, chloroplastic)

Coenzyme metabolism > tetrapyrrol biosynthesis > heme biosynthesis and modification > heme oxygenase (2):
- LOC109710595 (heme oxygenase 1, chloroplastic-like)
- Aco009531

Coenzyme metabolism > tetrapyrrol biosynthesis > heme biosynthesis and modification > phytochromobilin synthase (1):
Aco002365

Identifier: 7.12.5
Parent bin: Coenzyme metabolism > tetrapyrrol biosynthesis
Child terms with annotated genes: Coenzyme metabolism > tetrapyrrol biosynthesis > heme biosynthesis and modification > ferrochelatase (3); Coenzyme metabolism > tetrapyrrol biosynthesis > heme biosynthesis and modification > heme oxygenase (2); Coenzyme metabolism > tetrapyrrol biosynthesis > heme biosynthesis and modification > phytochromobilin synthase (1)
